One subsystem of EMBL GEMs Spirulina major PCC 6313, a genome-scale metabolic model of Spirulina major PCC 6313: 29 reactions and 10 genes.
The model file names no subsystems; reactions are grouped by the subsystem or pathway that their identifiers have in BiGG, VMH, KEGG or MetaCyc, so a group may be only a fragment of its pathway.

1. Acetaldehyde reversible transport
   Acetaldehyde [extracellular space] <=> Acetaldehyde [cytosol]
   Genes: none (spontaneous)

2. Adenine transport in via proton symport
   Adenine [extracellular space] + H+ [extracellular space] => Adenine [cytosol] + H+ [cytosol]
   Genes: WP_072619367.1

3. L alanine reversible transport via proton symport
   L-Alanine [extracellular space] + H+ [extracellular space] <=> L-Alanine [cytosol] + H+ [cytosol]
   Genes: WP_084668983.1

4. Alanine-Sodium symporter
   L-Alanine [extracellular space] + Sodium [extracellular space] => L-Alanine [cytosol] + Sodium [cytosol]
   Genes: WP_072619813.1 or WP_084668983.1

5. Butyrate transport via proton symport, reversible
   Butyrate (n-C4:0) [extracellular space] + H+ [extracellular space] <=> Butyrate (n-C4:0) [cytosol] + H+ [cytosol]

6. Citrate transport via succinate antiport
   Succinate [cytosol] + Citrate [extracellular space] => Citrate [cytosol] + Succinate [extracellular space]

7. CO2 transporter via diffusion
   CO2 [extracellular space] <=> CO2 [cytosol]
   Genes: none (spontaneous)

8. M-diaminopimelic acid ABC transport
   ATP [cytosol] + H2O [cytosol] + Meso-2,6-Diaminoheptanedioate [extracellular space] => Meso-2,6-Diaminoheptanedioate [cytosol] + ADP [cytosol] + H+ [cytosol] + Phosphate [cytosol]

9. Deoxycytidine transport in via proton symport
   Deoxycytidine [extracellular space] + H+ [extracellular space] => Deoxycytidine [cytosol] + H+ [cytosol]
   Genes: WP_072620885.1

10. Deoxyribose transport via ABC system
   ATP [cytosol] + H2O [cytosol] + Deoxyribose [extracellular space] => ADP [cytosol] + H+ [cytosol] + Phosphate [cytosol] + Deoxyribose [cytosol]

11. Formate transport via diffusion
   Formate [extracellular space] <=> Formate [cytosol]

12. Glycine reversible transport via proton symport
   Glycine [extracellular space] + H+ [extracellular space] <=> Glycine [cytosol] + H+ [cytosol]
   Genes: WP_084668983.1

13. Guanosine transport in via proton symport
   Guanosine [extracellular space] + H+ [extracellular space] => Guanosine [cytosol] + H+ [cytosol]

14. Guanine reversible transport via proton symport
   Guanine [extracellular space] + H+ [extracellular space] => Guanine [cytosol] + H+ [cytosol]
   Genes: WP_072619367.1

15. H2O transport via diffusion
   H2O [extracellular space] <=> H2O [cytosol]
   Genes: none (spontaneous)

16. H2St
   Hydrogen sulfide [extracellular space] <=> Hydrogen sulfide [cytosol]
   Genes: none (spontaneous)

17. Potassium reversible transport  via proton symport
   H+ [extracellular space] + Potassium [extracellular space] => H+ [cytosol] + Potassium [cytosol]
   Genes: WP_072621005.1 or WP_072622681.1

18. Ammonia reversible transport
   Ammonium [extracellular space] <=> Ammonium [cytosol]
   Genes: none (spontaneous)

19. NO transport (diffusion)
   Nitric oxide [extracellular space] <=> Nitric oxide [cytosol]

20. O2 transport  diffusion
   O2 [extracellular space] <=> O2 [cytosol]
   Genes: none (spontaneous)

21. Pantothenate reversible transport via proton symport
   H+ [extracellular space] + (R)-Pantothenate [extracellular space] <=> H+ [cytosol] + (R)-Pantothenate [cytosol]
   Genes: WP_072622425.1

22. Pantothenate sodium symporter
   Sodium [extracellular space] + (R)-Pantothenate [extracellular space] <=> Sodium [cytosol] + (R)-Pantothenate [cytosol]
   Genes: WP_072622425.1

23. L proline reversible transport via proton symport
   H+ [extracellular space] + L-Proline [extracellular space] <=> H+ [cytosol] + L-Proline [cytosol]
   Genes: WP_072622425.1

24. Na+/Proline-L symporter
   Sodium [extracellular space] + L-Proline [extracellular space] => Sodium [cytosol] + L-Proline [cytosol]
   Genes: WP_072622783.1

25. Pyridoxine transport via diffusion
   Pyridoxine [extracellular space] <=> Pyridoxine [cytosol]

26. SO4t4 2
   2 Sodium [extracellular space] + Sulfate [extracellular space] => 2 Sodium [cytosol] + Sulfate [cytosol]
   Genes: WP_072622233.1

27. Spermidine transport out via proton antiport
   Spermidine [cytosol] + H+ [extracellular space] => H+ [cytosol] + Spermidine [extracellular space]
   Genes: WP_072622794.1

28. Uridine transport in via proton symport
   H+ [extracellular space] + Uridine [extracellular space] => H+ [cytosol] + Uridine [cytosol]
   Genes: WP_072620885.1

29. Xanthosine transport in via proton symport
   H+ [extracellular space] + Xanthosine [extracellular space] <=> H+ [cytosol] + Xanthosine [cytosol]

Subsystem: Transport, extracellular